One subsystem of EMBL GEMs Tranquillimonas alkanivorans DSM 19547, a genome-scale metabolic model of Tranquillimonas alkanivorans DSM 19547: 3 reactions and 2 genes.
The model file names no subsystems; reactions are grouped by the subsystem or pathway that their identifiers have in BiGG, VMH, KEGG or MetaCyc, so a group may be only a fragment of its pathway.

reaction | equation | compartment | EC | gene rule | PMID
Decaprenyl synthase | Farnesyl diphosphate + 7 Isopentenyl diphosphate => 7 Diphosphate + All trans Decaprenyl diphosphate | cytosol | 2.5.1.91 | WP_093419741.1 | -
Undecaprenyl-diphosphate synthase | Isopentenyl diphosphate + All trans Decaprenyl diphosphate => Diphosphate + Undecaprenyl diphosphate | cytosol | - | WP_093419741.1 | -
2C-methyl-D-erythritol 2,4 cyclodiphosphate dehydratase | 2-C-methyl-D-erythritol 2,4-cyclodiphosphate + H+ => 1-hydroxy-2-methyl-2-(E)-butenyl 4-diphosphate + H2O | cytosol | - | WP_093418521.1 | -

Subsystem: Polyprenyl Metabolism